# ONIVA05G13490 targets (part 2 of 5)

Organism: Oryza nivara
Source: PlantRegMap
Method: promoter scan with the factor's binding motif, no further support

Genes with the motif in their promoter, continued:
ONIVA02G18820, ONIVA02G18940, ONIVA02G18960, ONIVA02G19020, ONIVA02G19060, ONIVA02G19070, ONIVA02G19140, ONIVA02G19210, ONIVA02G19230, ONIVA02G19240, ONIVA02G19250, ONIVA02G19280, ONIVA02G19330, ONIVA02G19420, ONIVA02G19440, ONIVA02G19460, ONIVA02G19470, ONIVA02G19480, ONIVA02G19500, ONIVA02G19540, ONIVA02G19580, ONIVA02G19600, ONIVA02G19660, ONIVA02G19730, ONIVA02G19770,
ONIVA02G19850, ONIVA02G19930, ONIVA02G19940, ONIVA02G19950, ONIVA02G19970, ONIVA02G19980, ONIVA02G20090, ONIVA02G20160, ONIVA02G20210, ONIVA02G20220, ONIVA02G20350, ONIVA02G20410, ONIVA02G20440, ONIVA02G20460, ONIVA02G20470, ONIVA02G20490, ONIVA02G20500, ONIVA02G20540, ONIVA02G20560, ONIVA02G20590, ONIVA02G20630, ONIVA02G20640, ONIVA02G20670, ONIVA02G20680, ONIVA02G20710,
ONIVA02G20720, ONIVA02G20800, ONIVA02G20810, ONIVA02G20820, ONIVA02G20890, ONIVA02G20900, ONIVA02G20910, ONIVA02G20920, ONIVA02G21000, ONIVA02G21120, ONIVA02G21180, ONIVA02G21280, ONIVA02G21310, ONIVA02G21350, ONIVA02G21380, ONIVA02G21420, ONIVA02G21450, ONIVA02G21460, ONIVA02G21580, ONIVA02G21630, ONIVA02G21640, ONIVA02G21650, ONIVA02G21660, ONIVA02G21680, ONIVA02G21700,
ONIVA02G21750, ONIVA02G21760, ONIVA02G21770, ONIVA02G21810, ONIVA02G21830, ONIVA02G21950, ONIVA02G21970, ONIVA02G22010, ONIVA02G22030, ONIVA02G22050, ONIVA02G22100, ONIVA02G22130, ONIVA02G22220, ONIVA02G22250, ONIVA02G22270, ONIVA02G22280, ONIVA02G22290, ONIVA02G22330, ONIVA02G22410, ONIVA02G22430, ONIVA02G22440, ONIVA02G22450, ONIVA02G22480, ONIVA02G22490, ONIVA02G22520,
ONIVA02G22550, ONIVA02G22570, ONIVA02G22630, ONIVA02G22640, ONIVA02G22650, ONIVA02G22670, ONIVA02G22690, ONIVA02G22730, ONIVA02G22760, ONIVA02G22780, ONIVA02G22790, ONIVA02G22800, ONIVA02G22850, ONIVA02G22860, ONIVA02G22870, ONIVA02G22910, ONIVA02G22960, ONIVA02G22980, ONIVA02G23000, ONIVA02G23020, ONIVA02G23030, ONIVA02G23050, ONIVA02G23080, ONIVA02G23110, ONIVA02G23190,
ONIVA02G23200, ONIVA02G23220, ONIVA02G23270, ONIVA02G23290, ONIVA02G23300, ONIVA02G23320, ONIVA02G23490, ONIVA02G23560, ONIVA02G23590, ONIVA02G23650, ONIVA02G23670, ONIVA02G23700, ONIVA02G23750, ONIVA02G23770, ONIVA02G23810, ONIVA02G23880, ONIVA02G23950, ONIVA02G23960, ONIVA02G24040, ONIVA02G24060, ONIVA02G24090, ONIVA02G24150, ONIVA02G24180, ONIVA02G24190, ONIVA02G24200,
ONIVA02G24250, ONIVA02G24270, ONIVA02G24280, ONIVA02G24320, ONIVA02G24330, ONIVA02G24340, ONIVA02G24560, ONIVA02G24670, ONIVA02G24680, ONIVA02G24790, ONIVA02G24830, ONIVA02G24950, ONIVA02G24970, ONIVA02G25070, ONIVA02G25140, ONIVA02G25170, ONIVA02G25200, ONIVA02G25260, ONIVA02G25300, ONIVA02G25310, ONIVA02G25320, ONIVA02G25330, ONIVA02G25340, ONIVA02G25350, ONIVA02G25360,
ONIVA02G25370, ONIVA02G25410, ONIVA02G25420, ONIVA02G25440, ONIVA02G25450, ONIVA02G25540, ONIVA02G25560, ONIVA02G25670, ONIVA02G25690, ONIVA02G25700, ONIVA02G25720, ONIVA02G25730, ONIVA02G25800, ONIVA02G25840, ONIVA02G25890, ONIVA02G25900, ONIVA02G25910, ONIVA02G25980, ONIVA02G26020, ONIVA02G26050, ONIVA02G26090, ONIVA02G26130, ONIVA02G26140, ONIVA02G26150, ONIVA02G26250,
ONIVA02G26260, ONIVA02G26280, ONIVA02G26290, ONIVA02G26330, ONIVA02G26340, ONIVA02G26360, ONIVA02G26370, ONIVA02G26380, ONIVA02G26430, ONIVA02G26490, ONIVA02G26650, ONIVA02G26670, ONIVA02G26690, ONIVA02G26770, ONIVA02G26780, ONIVA02G26790, ONIVA02G26820, ONIVA02G26870, ONIVA02G26880, ONIVA02G26910, ONIVA02G26950, ONIVA02G26960, ONIVA02G27010, ONIVA02G27080, ONIVA02G27100,
ONIVA02G27170, ONIVA02G27210, ONIVA02G27240, ONIVA02G27400, ONIVA02G27450, ONIVA02G27510, ONIVA02G27560, ONIVA02G27620, ONIVA02G27650, ONIVA02G27760, ONIVA02G27800, ONIVA02G27820, ONIVA02G27830, ONIVA02G28050, ONIVA02G28120, ONIVA02G28130, ONIVA02G28160, ONIVA02G28170, ONIVA02G28180, ONIVA02G28290, ONIVA02G28300, ONIVA02G28370, ONIVA02G28440, ONIVA02G28460, ONIVA02G28480,
ONIVA02G28520, ONIVA02G28530, ONIVA02G28560, ONIVA02G28660, ONIVA02G28670, ONIVA02G28840, ONIVA02G28850, ONIVA02G28870, ONIVA02G28920, ONIVA02G28990, ONIVA02G29030, ONIVA02G29050, ONIVA02G29070, ONIVA02G29080, ONIVA02G29140, ONIVA02G29170, ONIVA02G29210, ONIVA02G29320, ONIVA02G29410, ONIVA02G29460, ONIVA02G29500, ONIVA02G29530, ONIVA02G29610, ONIVA02G29640, ONIVA02G29670,
ONIVA02G29790, ONIVA02G29890, ONIVA02G29900, ONIVA02G29940, ONIVA02G29960, ONIVA02G29990, ONIVA02G30040, ONIVA02G30120, ONIVA02G30140, ONIVA02G30210, ONIVA02G30270, ONIVA02G30300, ONIVA02G30320, ONIVA02G30370, ONIVA02G30460, ONIVA02G30490, ONIVA02G30510, ONIVA02G30530, ONIVA02G30550, ONIVA02G30660, ONIVA02G30670, ONIVA02G30680, ONIVA02G30750, ONIVA02G30760, ONIVA02G30860,
ONIVA02G30870, ONIVA02G30890, ONIVA02G30960, ONIVA02G30990, ONIVA02G31030, ONIVA02G31070, ONIVA02G31090, ONIVA02G31110, ONIVA02G31120, ONIVA02G31180, ONIVA02G31190, ONIVA02G31210, ONIVA02G31230, ONIVA02G31260, ONIVA02G31280, ONIVA02G31300, ONIVA02G31390, ONIVA02G31410, ONIVA02G31460, ONIVA02G31470, ONIVA02G31490, ONIVA02G31520, ONIVA02G31600, ONIVA02G31660, ONIVA02G31670,
ONIVA02G31790, ONIVA02G31800, ONIVA02G31850, ONIVA02G31860, ONIVA02G32000, ONIVA02G32030, ONIVA02G32050, ONIVA02G32220, ONIVA02G32260, ONIVA02G32280, ONIVA02G32320, ONIVA02G32330, ONIVA02G32340, ONIVA02G32370, ONIVA02G32390, ONIVA02G32410, ONIVA02G32430, ONIVA02G32500, ONIVA02G32510, ONIVA02G32630, ONIVA02G32640, ONIVA02G32650, ONIVA02G32670, ONIVA02G32680, ONIVA02G32690,
ONIVA02G32720, ONIVA02G32730, ONIVA02G32860, ONIVA02G32870, ONIVA02G32930, ONIVA02G32980, ONIVA02G33080, ONIVA02G33090, ONIVA02G33100, ONIVA02G33190, ONIVA02G33220, ONIVA02G33300, ONIVA02G33320, ONIVA02G33420, ONIVA02G33480, ONIVA02G33500, ONIVA02G33510, ONIVA02G33530, ONIVA02G33550, ONIVA02G33560, ONIVA02G33570, ONIVA02G33580, ONIVA02G33600, ONIVA02G33610, ONIVA02G33620,
ONIVA02G33660, ONIVA02G33670, ONIVA02G33700, ONIVA02G33710, ONIVA02G33760, ONIVA02G33790, ONIVA02G33800, ONIVA02G33810, ONIVA02G33880, ONIVA02G33890, ONIVA02G33950, ONIVA02G33960, ONIVA02G33980, ONIVA02G34050, ONIVA02G34080, ONIVA02G34090, ONIVA02G34100, ONIVA02G34190, ONIVA02G34220, ONIVA02G34230, ONIVA02G34310, ONIVA02G34410, ONIVA02G34430, ONIVA02G34460, ONIVA02G34560,
ONIVA02G34600, ONIVA02G34630, ONIVA02G34710, ONIVA02G34770, ONIVA02G34780, ONIVA02G34850, ONIVA02G34900, ONIVA02G34910, ONIVA02G34930, ONIVA02G34960, ONIVA02G35040, ONIVA02G35070, ONIVA02G35080, ONIVA02G35090, ONIVA02G35120, ONIVA02G35160, ONIVA02G35250, ONIVA02G35270, ONIVA02G35310, ONIVA02G35340, ONIVA02G35360, ONIVA02G35490, ONIVA02G35500, ONIVA02G35520, ONIVA02G35550,
ONIVA02G35570, ONIVA02G35660, ONIVA02G35670, ONIVA02G35770, ONIVA02G35780, ONIVA02G35790, ONIVA02G35830, ONIVA02G35900, ONIVA02G35920, ONIVA02G35950, ONIVA02G35980, ONIVA02G36020, ONIVA02G36120, ONIVA02G36140, ONIVA02G36150, ONIVA02G36260, ONIVA02G36270, ONIVA02G36340, ONIVA02G36370, ONIVA02G36380, ONIVA02G36390, ONIVA02G36420, ONIVA02G36430, ONIVA02G36470, ONIVA02G36490,
ONIVA02G36500, ONIVA02G36580, ONIVA02G36590, ONIVA02G36640, ONIVA02G36660, ONIVA02G36670, ONIVA02G36680, ONIVA02G36750, ONIVA02G36770, ONIVA02G36900, ONIVA02G36940, ONIVA02G36970, ONIVA02G37030, ONIVA02G37070, ONIVA02G37100, ONIVA02G37110, ONIVA02G37150, ONIVA02G37220, ONIVA02G37230, ONIVA02G37280, ONIVA02G37290, ONIVA02G37300, ONIVA02G37320, ONIVA02G37340, ONIVA02G37350,
ONIVA02G37360, ONIVA02G37370, ONIVA02G37400, ONIVA02G37440, ONIVA02G37450, ONIVA02G37460, ONIVA02G37470, ONIVA02G37510, ONIVA02G37530, ONIVA02G37570, ONIVA02G37650, ONIVA02G37720, ONIVA02G37770, ONIVA02G37810, ONIVA02G37820, ONIVA02G37890, ONIVA02G37900, ONIVA02G37910, ONIVA02G37920, ONIVA02G37940, ONIVA02G37960, ONIVA02G37970, ONIVA02G37980, ONIVA02G37990, ONIVA02G38000,
ONIVA02G38020, ONIVA02G38050, ONIVA02G38070, ONIVA02G38110, ONIVA02G38120, ONIVA02G38170, ONIVA02G38180, ONIVA02G38230, ONIVA02G38270, ONIVA02G38320, ONIVA02G38330, ONIVA02G38350, ONIVA02G38370, ONIVA02G38380, ONIVA02G38400, ONIVA02G38410, ONIVA02G38440, ONIVA02G38470, ONIVA02G38540, ONIVA02G38550, ONIVA02G38600, ONIVA02G38620, ONIVA02G38630, ONIVA02G38690, ONIVA02G38700,
ONIVA02G38730, ONIVA02G38750, ONIVA02G38770, ONIVA02G38780, ONIVA02G38790, ONIVA02G38820, ONIVA02G38870, ONIVA02G38890, ONIVA02G38930, ONIVA02G38940, ONIVA02G38970, ONIVA02G38980, ONIVA02G39010, ONIVA02G39040, ONIVA02G39130, ONIVA02G39180, ONIVA02G39200, ONIVA02G39250, ONIVA02G39290, ONIVA02G39300, ONIVA02G39410, ONIVA02G39420, ONIVA02G39510, ONIVA02G39650, ONIVA02G39700,
ONIVA02G39710, ONIVA02G39740, ONIVA02G39760, ONIVA02G39810, ONIVA02G39820, ONIVA02G39830, ONIVA02G39840, ONIVA02G39850, ONIVA02G39870, ONIVA02G39900, ONIVA02G39910, ONIVA02G39930, ONIVA02G39950, ONIVA02G40010, ONIVA02G40030, ONIVA02G40040, ONIVA02G40080, ONIVA02G40160, ONIVA02G40200, ONIVA02G40210, ONIVA02G40280, ONIVA02G40300, ONIVA02G40340, ONIVA02G40370, ONIVA02G40380,
ONIVA02G40440, ONIVA02G40450, ONIVA02G40540, ONIVA02G40550, ONIVA02G40630, ONIVA02G40670, ONIVA02G40690, ONIVA02G40730, ONIVA02G40750, ONIVA02G40790, ONIVA02G40800, ONIVA02G40820, ONIVA02G40830, ONIVA02G40920, ONIVA02G40970, ONIVA02G41000, ONIVA02G41010, ONIVA02G41030, ONIVA02G41070, ONIVA02G41080, ONIVA02G41090, ONIVA02G41100, ONIVA02G41210, ONIVA02G41230, ONIVA02G41250,
ONIVA02G41260, ONIVA02G41270, ONIVA02G41290, ONIVA02G41330, ONIVA02G41340, ONIVA02G41360, ONIVA03G00010, ONIVA03G00050, ONIVA03G00090, ONIVA03G00100, ONIVA03G00240, ONIVA03G00250, ONIVA03G00270, ONIVA03G00360, ONIVA03G00390, ONIVA03G00470, ONIVA03G00500, ONIVA03G00520, ONIVA03G00530, ONIVA03G00600, ONIVA03G00620, ONIVA03G00630, ONIVA03G00640, ONIVA03G00680, ONIVA03G00700,
ONIVA03G00740, ONIVA03G00790, ONIVA03G00810, ONIVA03G00830, ONIVA03G00850, ONIVA03G00940, ONIVA03G00950, ONIVA03G00980, ONIVA03G01020, ONIVA03G01100, ONIVA03G01140, ONIVA03G01150, ONIVA03G01170, ONIVA03G01210, ONIVA03G01220, ONIVA03G01240, ONIVA03G01260, ONIVA03G01300, ONIVA03G01340, ONIVA03G01460, ONIVA03G01640, ONIVA03G01690, ONIVA03G01770, ONIVA03G01780, ONIVA03G01870,
ONIVA03G01940, ONIVA03G01950, ONIVA03G01970, ONIVA03G01990, ONIVA03G02060, ONIVA03G02090, ONIVA03G02140, ONIVA03G02270, ONIVA03G02310, ONIVA03G02400, ONIVA03G02430, ONIVA03G02440, ONIVA03G02450, ONIVA03G02460, ONIVA03G02630, ONIVA03G02670, ONIVA03G02720, ONIVA03G02830, ONIVA03G02860, ONIVA03G02940, ONIVA03G03110, ONIVA03G03160, ONIVA03G03170, ONIVA03G03440, ONIVA03G03460,
ONIVA03G03500, ONIVA03G03530, ONIVA03G03550, ONIVA03G03560, ONIVA03G03620, ONIVA03G03680, ONIVA03G03730, ONIVA03G03750, ONIVA03G03850, ONIVA03G03870, ONIVA03G03900, ONIVA03G03930, ONIVA03G03940, ONIVA03G03980, ONIVA03G04040, ONIVA03G04050, ONIVA03G04060, ONIVA03G04100, ONIVA03G04120, ONIVA03G04130, ONIVA03G04160, ONIVA03G04180, ONIVA03G04190, ONIVA03G04200, ONIVA03G04340,
ONIVA03G04460, ONIVA03G04610, ONIVA03G04630, ONIVA03G04640, ONIVA03G04650, ONIVA03G04690, ONIVA03G04700, ONIVA03G04710, ONIVA03G04720, ONIVA03G04730, ONIVA03G04740, ONIVA03G04750, ONIVA03G04780, ONIVA03G04890, ONIVA03G04930, ONIVA03G04940, ONIVA03G04980, ONIVA03G05010, ONIVA03G05030, ONIVA03G05100, ONIVA03G05110, ONIVA03G05120, ONIVA03G05140, ONIVA03G05170, ONIVA03G05230,
ONIVA03G05240, ONIVA03G05260, ONIVA03G05270, ONIVA03G05290, ONIVA03G05320, ONIVA03G05330, ONIVA03G05360, ONIVA03G05370, ONIVA03G05380, ONIVA03G05400, ONIVA03G05430, ONIVA03G05460, ONIVA03G05510, ONIVA03G05530, ONIVA03G05540, ONIVA03G05570, ONIVA03G05650, ONIVA03G05660, ONIVA03G05680, ONIVA03G05690, ONIVA03G05710, ONIVA03G05740, ONIVA03G05810, ONIVA03G05830, ONIVA03G05840,
ONIVA03G05850, ONIVA03G05930, ONIVA03G05940, ONIVA03G05980, ONIVA03G06000, ONIVA03G06010, ONIVA03G06020, ONIVA03G06050, ONIVA03G06150, ONIVA03G06160, ONIVA03G06180, ONIVA03G06240, ONIVA03G06270, ONIVA03G06310, ONIVA03G06340, ONIVA03G06370, ONIVA03G06390, ONIVA03G06420, ONIVA03G06440, ONIVA03G06490, ONIVA03G06500, ONIVA03G06510, ONIVA03G06520, ONIVA03G06560, ONIVA03G06580,
ONIVA03G06620, ONIVA03G06630, ONIVA03G06640, ONIVA03G06680, ONIVA03G06700, ONIVA03G06710, ONIVA03G06740, ONIVA03G06870, ONIVA03G06910, ONIVA03G06950, ONIVA03G06970, ONIVA03G07000, ONIVA03G07010, ONIVA03G07020, ONIVA03G07050, ONIVA03G07060, ONIVA03G07130, ONIVA03G07160, ONIVA03G07170, ONIVA03G07210, ONIVA03G07220, ONIVA03G07340, ONIVA03G07410, ONIVA03G07530, ONIVA03G07550,
ONIVA03G07580, ONIVA03G07590, ONIVA03G07690, ONIVA03G07700, ONIVA03G07720, ONIVA03G07730, ONIVA03G07740, ONIVA03G07810, ONIVA03G07820, ONIVA03G07900, ONIVA03G07910, ONIVA03G07940, ONIVA03G07960, ONIVA03G08100, ONIVA03G08140, ONIVA03G08200, ONIVA03G08310, ONIVA03G08320, ONIVA03G08330, ONIVA03G08370, ONIVA03G08430, ONIVA03G08470, ONIVA03G08600, ONIVA03G08610, ONIVA03G08620,
ONIVA03G08630, ONIVA03G08640, ONIVA03G08650, ONIVA03G08730, ONIVA03G08750, ONIVA03G08790, ONIVA03G08810, ONIVA03G08840, ONIVA03G08910, ONIVA03G08920, ONIVA03G08940, ONIVA03G08950, ONIVA03G08980, ONIVA03G09100, ONIVA03G09120, ONIVA03G09140, ONIVA03G09210, ONIVA03G09220, ONIVA03G09240, ONIVA03G09260, ONIVA03G09380, ONIVA03G09440, ONIVA03G09510, ONIVA03G09540, ONIVA03G09610,
ONIVA03G09710, ONIVA03G09730, ONIVA03G09770, ONIVA03G09950, ONIVA03G09960, ONIVA03G10070, ONIVA03G10140, ONIVA03G10150, ONIVA03G10180, ONIVA03G10190, ONIVA03G10210, ONIVA03G10240, ONIVA03G10250, ONIVA03G10260, ONIVA03G10320, ONIVA03G10330, ONIVA03G10350, ONIVA03G10390, ONIVA03G10490, ONIVA03G10500, ONIVA03G10510, ONIVA03G10560, ONIVA03G10600, ONIVA03G10630, ONIVA03G10750,
ONIVA03G10770, ONIVA03G10790, ONIVA03G10820, ONIVA03G10870, ONIVA03G10960, ONIVA03G11000, ONIVA03G11030, ONIVA03G11050, ONIVA03G11060, ONIVA03G11070, ONIVA03G11230, ONIVA03G11260, ONIVA03G11390, ONIVA03G11440, ONIVA03G11480, ONIVA03G11490, ONIVA03G11510, ONIVA03G11520, ONIVA03G11560, ONIVA03G11600, ONIVA03G11710, ONIVA03G11730, ONIVA03G11750, ONIVA03G11780, ONIVA03G11790,
ONIVA03G11800, ONIVA03G11810, ONIVA03G11820, ONIVA03G11840, ONIVA03G11900, ONIVA03G11910, ONIVA03G11920, ONIVA03G11950, ONIVA03G12160, ONIVA03G12270, ONIVA03G12360, ONIVA03G12390, ONIVA03G12450, ONIVA03G12460, ONIVA03G12490, ONIVA03G12530, ONIVA03G12580, ONIVA03G12590, ONIVA03G12600, ONIVA03G12620, ONIVA03G12630, ONIVA03G12700, ONIVA03G12740, ONIVA03G12770, ONIVA03G12810,
ONIVA03G12840, ONIVA03G12890, ONIVA03G12920, ONIVA03G12950, ONIVA03G13110, ONIVA03G13160, ONIVA03G13190, ONIVA03G13210, ONIVA03G13310, ONIVA03G13360, ONIVA03G13380, ONIVA03G13390, ONIVA03G13440, ONIVA03G13470, ONIVA03G13480, ONIVA03G13510, ONIVA03G13530, ONIVA03G13560, ONIVA03G13570, ONIVA03G13600, ONIVA03G13640, ONIVA03G13650, ONIVA03G13670, ONIVA03G13700, ONIVA03G13780,
ONIVA03G13810, ONIVA03G13820, ONIVA03G13880, ONIVA03G13890, ONIVA03G13900, ONIVA03G13940, ONIVA03G13990, ONIVA03G14000, ONIVA03G14110, ONIVA03G14170, ONIVA03G14200, ONIVA03G14270, ONIVA03G14310, ONIVA03G14340, ONIVA03G14360, ONIVA03G14390, ONIVA03G14450, ONIVA03G14540, ONIVA03G14550, ONIVA03G14580, ONIVA03G14590, ONIVA03G14600, ONIVA03G14610, ONIVA03G14620, ONIVA03G14690,
ONIVA03G14710, ONIVA03G14820, ONIVA03G14840, ONIVA03G14850, ONIVA03G14880, ONIVA03G14960, ONIVA03G14980, ONIVA03G15040, ONIVA03G15050, ONIVA03G15060, ONIVA03G15090, ONIVA03G15120, ONIVA03G15130, ONIVA03G15140, ONIVA03G15180, ONIVA03G15210, ONIVA03G15220, ONIVA03G15250, ONIVA03G15330, ONIVA03G15480, ONIVA03G15500, ONIVA03G15520, ONIVA03G15530, ONIVA03G15570, ONIVA03G15590,
ONIVA03G15600, ONIVA03G15640, ONIVA03G15700, ONIVA03G15720, ONIVA03G15790, ONIVA03G15830, ONIVA03G15840, ONIVA03G15850, ONIVA03G15910, ONIVA03G15920, ONIVA03G16040, ONIVA03G16060, ONIVA03G16110, ONIVA03G16140, ONIVA03G16150, ONIVA03G16220, ONIVA03G16230, ONIVA03G16260, ONIVA03G16280, ONIVA03G16300, ONIVA03G16370, ONIVA03G16390, ONIVA03G16480, ONIVA03G16510, ONIVA03G16560,
ONIVA03G16620, ONIVA03G16760, ONIVA03G16800, ONIVA03G16870, ONIVA03G16890, ONIVA03G16900, ONIVA03G16910, ONIVA03G16980, ONIVA03G17020, ONIVA03G17060, ONIVA03G17140, ONIVA03G17240, ONIVA03G17270, ONIVA03G17330, ONIVA03G17380, ONIVA03G17480, ONIVA03G17580, ONIVA03G17590, ONIVA03G17620, ONIVA03G17630, ONIVA03G17640, ONIVA03G17690, ONIVA03G17710, ONIVA03G17750, ONIVA03G17780,
ONIVA03G17790, ONIVA03G17800, ONIVA03G17810, ONIVA03G17870, ONIVA03G17880, ONIVA03G17900, ONIVA03G17950, ONIVA03G17960, ONIVA03G17970, ONIVA03G17980, ONIVA03G17990, ONIVA03G18010, ONIVA03G18020, ONIVA03G18040, ONIVA03G18050, ONIVA03G18060, ONIVA03G18080, ONIVA03G18100, ONIVA03G18110, ONIVA03G18120, ONIVA03G18180, ONIVA03G18190, ONIVA03G18250, ONIVA03G18260, ONIVA03G18290,
ONIVA03G18330, ONIVA03G18340, ONIVA03G18390, ONIVA03G18410, ONIVA03G18430, ONIVA03G18450, ONIVA03G18480, ONIVA03G18490, ONIVA03G18520, ONIVA03G18540, ONIVA03G18550, ONIVA03G18560, ONIVA03G18570, ONIVA03G18690, ONIVA03G18710, ONIVA03G18740, ONIVA03G18760, ONIVA03G18830, ONIVA03G18850, ONIVA03G18880, ONIVA03G18890, ONIVA03G18920, ONIVA03G18930, ONIVA03G18990, ONIVA03G19030,
ONIVA03G19040, ONIVA03G19060, ONIVA03G19080, ONIVA03G19120, ONIVA03G19130, ONIVA03G19190, ONIVA03G19200, ONIVA03G19250, ONIVA03G19260, ONIVA03G19270, ONIVA03G19280, ONIVA03G19290, ONIVA03G19380, ONIVA03G19420, ONIVA03G19430, ONIVA03G19450, ONIVA03G19460, ONIVA03G19510, ONIVA03G19520, ONIVA03G19530, ONIVA03G19600, ONIVA03G19680, ONIVA03G19710, ONIVA03G19730, ONIVA03G19750,
ONIVA03G19810, ONIVA03G19820, ONIVA03G19830, ONIVA03G19850, ONIVA03G19860, ONIVA03G19880, ONIVA03G19890, ONIVA03G19920, ONIVA03G19940, ONIVA03G20030, ONIVA03G20050, ONIVA03G20080, ONIVA03G20090, ONIVA03G20100, ONIVA03G20110, ONIVA03G20200, ONIVA03G20210, ONIVA03G20220, ONIVA03G20240, ONIVA03G20340, ONIVA03G20360, ONIVA03G20450, ONIVA03G20580, ONIVA03G20600, ONIVA03G20670,
ONIVA03G20710, ONIVA03G20720, ONIVA03G20760, ONIVA03G20800, ONIVA03G20830, ONIVA03G20860, ONIVA03G20880, ONIVA03G20890, ONIVA03G20970, ONIVA03G20990, ONIVA03G21040, ONIVA03G21050, ONIVA03G21090, ONIVA03G21120, ONIVA03G21130, ONIVA03G21150, ONIVA03G21190, ONIVA03G21200, ONIVA03G21260, ONIVA03G21270, ONIVA03G21280, ONIVA03G21360, ONIVA03G21370, ONIVA03G21420, ONIVA03G21530,
ONIVA03G21540, ONIVA03G21590, ONIVA03G21610, ONIVA03G21640, ONIVA03G21650, ONIVA03G21700, ONIVA03G21750, ONIVA03G21760, ONIVA03G21850, ONIVA03G21940, ONIVA03G21990, ONIVA03G22000, ONIVA03G22010, ONIVA03G22020, ONIVA03G22050, ONIVA03G22100, ONIVA03G22110, ONIVA03G22120, ONIVA03G22150, ONIVA03G22160, ONIVA03G22220, ONIVA03G22320, ONIVA03G22400, ONIVA03G22420, ONIVA03G22430,
ONIVA03G22440, ONIVA03G22480, ONIVA03G22490, ONIVA03G22520, ONIVA03G22540, ONIVA03G22580, ONIVA03G22740, ONIVA03G22750, ONIVA03G22770, ONIVA03G22830, ONIVA03G22850, ONIVA03G22870, ONIVA03G22910, ONIVA03G22930, ONIVA03G22940, ONIVA03G23060, ONIVA03G23150, ONIVA03G23170, ONIVA03G23190, ONIVA03G23210, ONIVA03G23220, ONIVA03G23260, ONIVA03G23290, ONIVA03G23320, ONIVA03G23330,
ONIVA03G23350, ONIVA03G23360, ONIVA03G23370, ONIVA03G23380, ONIVA03G23400, ONIVA03G23420, ONIVA03G23470, ONIVA03G23520, ONIVA03G23550, ONIVA03G23570, ONIVA03G23580, ONIVA03G23630, ONIVA03G23640, ONIVA03G23660, ONIVA03G23720, ONIVA03G23770, ONIVA03G23780, ONIVA03G23790, ONIVA03G23820, ONIVA03G23840, ONIVA03G23890, ONIVA03G23970, ONIVA03G23990, ONIVA03G24010, ONIVA03G24040,
ONIVA03G24110, ONIVA03G24150, ONIVA03G24210, ONIVA03G24320, ONIVA03G24330, ONIVA03G24340, ONIVA03G24350, ONIVA03G24390, ONIVA03G24420, ONIVA03G24650, ONIVA03G24660, ONIVA03G24740, ONIVA03G24750, ONIVA03G24780, ONIVA03G24860, ONIVA03G24920, ONIVA03G24940, ONIVA03G25040, ONIVA03G25120, ONIVA03G25130, ONIVA03G25180, ONIVA03G25190, ONIVA03G25220, ONIVA03G25240, ONIVA03G25280,
ONIVA03G25330, ONIVA03G25340, ONIVA03G25360, ONIVA03G25520, ONIVA03G25550, ONIVA03G25570, ONIVA03G25650, ONIVA03G25680, ONIVA03G25710, ONIVA03G25780, ONIVA03G25900, ONIVA03G25910, ONIVA03G25960, ONIVA03G25990, ONIVA03G26000, ONIVA03G26040, ONIVA03G26050, ONIVA03G26080, ONIVA03G26090, ONIVA03G26100, ONIVA03G26120, ONIVA03G26140, ONIVA03G26150, ONIVA03G26170, ONIVA03G26210,
ONIVA03G26250, ONIVA03G26290, ONIVA03G26300, ONIVA03G26370, ONIVA03G26420, ONIVA03G26600, ONIVA03G26610, ONIVA03G26680, ONIVA03G26730, ONIVA03G26740, ONIVA03G26760, ONIVA03G26810, ONIVA03G26830, ONIVA03G26840, ONIVA03G26850, ONIVA03G26910, ONIVA03G26950, ONIVA03G26980, ONIVA03G26990, ONIVA03G27020, ONIVA03G27030, ONIVA03G27060, ONIVA03G27080, ONIVA03G27110, ONIVA03G27150,
ONIVA03G27190, ONIVA03G27220, ONIVA03G27390, ONIVA03G27520, ONIVA03G27550, ONIVA03G27560, ONIVA03G27570, ONIVA03G27580, ONIVA03G27600, ONIVA03G27700, ONIVA03G27720, ONIVA03G27730, ONIVA03G27830, ONIVA03G27970, ONIVA03G27980, ONIVA03G27990, ONIVA03G28010, ONIVA03G28030, ONIVA03G28060, ONIVA03G28100, ONIVA03G28220, ONIVA03G28230, ONIVA03G28250, ONIVA03G28340, ONIVA03G28350,
ONIVA03G28370, ONIVA03G28390, ONIVA03G28400, ONIVA03G28440, ONIVA03G28450, ONIVA03G28500, ONIVA03G28510, ONIVA03G28520, ONIVA03G28530, ONIVA03G28590, ONIVA03G28600, ONIVA03G28670, ONIVA03G28690, ONIVA03G28730, ONIVA03G28740, ONIVA03G28780, ONIVA03G28790, ONIVA03G28800, ONIVA03G28860, ONIVA03G28880, ONIVA03G28950, ONIVA03G29010, ONIVA03G29020, ONIVA03G29050, ONIVA03G29100,
ONIVA03G29140, ONIVA03G29150, ONIVA03G29190, ONIVA03G29290, ONIVA03G29300, ONIVA03G29310, ONIVA03G29340, ONIVA03G29390, ONIVA03G29470, ONIVA03G29530, ONIVA03G29560, ONIVA03G29570, ONIVA03G29580, ONIVA03G29590, ONIVA03G29610, ONIVA03G29740, ONIVA03G29750, ONIVA03G29760, ONIVA03G29820, ONIVA03G29840, ONIVA03G29900, ONIVA03G29950, ONIVA03G30020, ONIVA03G30060, ONIVA03G30070,
ONIVA03G30120, ONIVA03G30160, ONIVA03G30190, ONIVA03G30200, ONIVA03G30210, ONIVA03G30220, ONIVA03G30230, ONIVA03G30240, ONIVA03G30260, ONIVA03G30270, ONIVA03G30310, ONIVA03G30320, ONIVA03G30340, ONIVA03G30360, ONIVA03G30370, ONIVA03G30390, ONIVA03G30420, ONIVA03G30470, ONIVA03G30500, ONIVA03G30510, ONIVA03G30570, ONIVA03G30590, ONIVA03G30750, ONIVA03G30850, ONIVA03G30920,
ONIVA03G30940, ONIVA03G30950, ONIVA03G30970, ONIVA03G31010, ONIVA03G31020, ONIVA03G31040, ONIVA03G31050, ONIVA03G31120, ONIVA03G31130, ONIVA03G31170, ONIVA03G31190, ONIVA03G31200, ONIVA03G31240, ONIVA03G31280, ONIVA03G31290, ONIVA03G31300, ONIVA03G31320, ONIVA03G31330, ONIVA03G31410, ONIVA03G31450, ONIVA03G31460, ONIVA03G31550, ONIVA03G31580, ONIVA03G31600, ONIVA03G31640,
ONIVA03G31650, ONIVA03G31670, ONIVA03G31690, ONIVA03G31780, ONIVA03G31830, ONIVA03G31840, ONIVA03G31850, ONIVA03G31880, ONIVA03G31890, ONIVA03G31910, ONIVA03G32100, ONIVA03G32110, ONIVA03G32160, ONIVA03G32250, ONIVA03G32330, ONIVA03G32390, ONIVA03G32400, ONIVA03G32410, ONIVA03G32520, ONIVA03G32600, ONIVA03G32610, ONIVA03G32630, ONIVA03G32640, ONIVA03G32670, ONIVA03G32680,
ONIVA03G32740, ONIVA03G32840, ONIVA03G32860, ONIVA03G32920, ONIVA03G32940, ONIVA03G32950, ONIVA03G32960, ONIVA03G33000, ONIVA03G33010, ONIVA03G33030, ONIVA03G33060, ONIVA03G33070, ONIVA03G33090, ONIVA03G33120, ONIVA03G33180, ONIVA03G33280, ONIVA03G33360, ONIVA03G33410, ONIVA03G33450, ONIVA03G33470, ONIVA03G33500, ONIVA03G33530, ONIVA03G33560, ONIVA03G33570, ONIVA03G33600,
ONIVA03G33620, ONIVA03G33680, ONIVA03G33720, ONIVA03G33750, ONIVA03G33770, ONIVA03G33780, ONIVA03G33810, ONIVA03G33820, ONIVA03G33860, ONIVA03G33870, ONIVA03G33930, ONIVA03G33970, ONIVA03G33990, ONIVA03G34010, ONIVA03G34020, ONIVA03G34040, ONIVA03G34050, ONIVA03G34150, ONIVA03G34180, ONIVA03G34210, ONIVA03G34280, ONIVA03G34300, ONIVA03G34320, ONIVA03G34350, ONIVA03G34410,
ONIVA03G34430, ONIVA03G34510, ONIVA03G34570, ONIVA03G34590, ONIVA03G34600, ONIVA03G34640, ONIVA03G34680, ONIVA03G34800, ONIVA03G34830, ONIVA03G34880, ONIVA03G34900, ONIVA03G34940, ONIVA03G34950, ONIVA03G34960, ONIVA03G34990, ONIVA03G35010, ONIVA03G35030, ONIVA03G35050, ONIVA03G35100, ONIVA03G35110, ONIVA03G35150, ONIVA03G35160, ONIVA03G35170, ONIVA03G35200, ONIVA03G35240,
ONIVA03G35270, ONIVA03G35280, ONIVA03G35290, ONIVA03G35300, ONIVA03G35340, ONIVA03G35440, ONIVA03G35480, ONIVA03G35490, ONIVA03G35510, ONIVA03G35530, ONIVA03G35540, ONIVA03G35550, ONIVA03G35580, ONIVA03G35610, ONIVA03G35630, ONIVA03G35640, ONIVA03G35700, ONIVA03G35740, ONIVA03G35770, ONIVA03G35780, ONIVA03G35790, ONIVA03G35810, ONIVA03G35820, ONIVA03G35840, ONIVA03G35850,
ONIVA03G35880, ONIVA03G35910, ONIVA03G35940, ONIVA03G35960, ONIVA03G35980, ONIVA03G36050, ONIVA03G36110, ONIVA03G36120, ONIVA03G36130, ONIVA03G36180, ONIVA03G36230, ONIVA03G36260, ONIVA03G36300, ONIVA03G36360, ONIVA03G36390, ONIVA03G36470, ONIVA03G36480, ONIVA03G36520, ONIVA03G36530, ONIVA03G36540, ONIVA03G36550, ONIVA03G36630, ONIVA03G36780, ONIVA03G36910, ONIVA03G36930,
ONIVA03G36950, ONIVA03G36960, ONIVA03G37010, ONIVA03G37030, ONIVA03G37070, ONIVA03G37120, ONIVA03G37230, ONIVA03G37300, ONIVA03G37330, ONIVA03G37370, ONIVA03G37400, ONIVA03G37410, ONIVA03G37430, ONIVA03G37450, ONIVA03G37460, ONIVA03G37560, ONIVA03G37570, ONIVA03G37630, ONIVA03G37650, ONIVA03G37670, ONIVA03G37680, ONIVA03G37700, ONIVA03G37710, ONIVA03G37720, ONIVA03G37730,
ONIVA03G37750, ONIVA03G37760, ONIVA03G37780, ONIVA03G37810, ONIVA03G37890, ONIVA03G37980, ONIVA03G38000, ONIVA03G38010, ONIVA03G38020, ONIVA03G38060, ONIVA03G38080, ONIVA03G38100, ONIVA03G38140, ONIVA03G38150, ONIVA03G38190, ONIVA03G38210, ONIVA03G38230, ONIVA03G38240, ONIVA03G38310, ONIVA03G38320, ONIVA03G38340, ONIVA03G38350, ONIVA03G38370, ONIVA03G38380, ONIVA03G38400,
ONIVA03G38410, ONIVA03G38450, ONIVA03G38460, ONIVA03G38470, ONIVA03G38490, ONIVA03G38520, ONIVA03G38550, ONIVA03G38580, ONIVA03G38590, ONIVA03G38600, ONIVA03G38610, ONIVA03G38620, ONIVA03G38650, ONIVA03G38670, ONIVA03G38710, ONIVA03G38730, ONIVA03G38780, ONIVA03G38830, ONIVA03G38850, ONIVA03G38950, ONIVA03G39020, ONIVA03G39040, ONIVA03G39060, ONIVA03G39070, ONIVA03G39080,
ONIVA03G39090, ONIVA03G39130, ONIVA03G39160, ONIVA03G39220, ONIVA03G39280, ONIVA03G39290, ONIVA03G39330, ONIVA03G39360, ONIVA03G39440, ONIVA03G39450, ONIVA03G39460, ONIVA03G39480, ONIVA03G39520, ONIVA03G39580, ONIVA03G39730, ONIVA03G39750, ONIVA03G39860, ONIVA03G39930, ONIVA03G39940, ONIVA03G39950, ONIVA03G39970, ONIVA03G39980, ONIVA03G39990, ONIVA03G40010, ONIVA03G40050,
ONIVA03G40080, ONIVA03G40100, ONIVA03G40140, ONIVA03G40150, ONIVA03G40190, ONIVA03G40260, ONIVA03G40330, ONIVA03G40360, ONIVA03G40470, ONIVA03G40500, ONIVA03G40530, ONIVA03G40550, ONIVA03G40580, ONIVA03G40600, ONIVA03G40620, ONIVA03G40670, ONIVA03G40690, ONIVA03G40710, ONIVA03G40740, ONIVA03G40800, ONIVA03G40810, ONIVA03G40890, ONIVA03G40900, ONIVA03G40950, ONIVA03G40970,
ONIVA03G41000, ONIVA03G41040, ONIVA03G41080, ONIVA03G41120, ONIVA03G41130, ONIVA03G41140, ONIVA03G41150, ONIVA03G41160, ONIVA03G41220, ONIVA03G41250, ONIVA03G41280, ONIVA03G41300, ONIVA03G41340, ONIVA03G41390, ONIVA03G41420, ONIVA03G41470, ONIVA03G41490, ONIVA03G41500, ONIVA03G41510, ONIVA03G41540, ONIVA03G41550, ONIVA03G41560, ONIVA03G41570, ONIVA03G41620, ONIVA03G41630,
ONIVA03G41690, ONIVA03G41710, ONIVA03G41720, ONIVA03G41740, ONIVA03G41810, ONIVA03G41820, ONIVA03G41850, ONIVA03G41860, ONIVA03G41900, ONIVA03G41990, ONIVA03G42010, ONIVA03G42070, ONIVA03G42080, ONIVA03G42100, ONIVA03G42150, ONIVA03G42180, ONIVA03G42230, ONIVA03G42260, ONIVA03G42280, ONIVA03G42300, ONIVA03G42320, ONIVA03G42360, ONIVA03G42380, ONIVA03G42410, ONIVA03G42430,
ONIVA03G42440, ONIVA03G42540, ONIVA03G42570, ONIVA03G42580, ONIVA03G42590, ONIVA03G42610, ONIVA03G42630, ONIVA03G42640, ONIVA03G42650, ONIVA03G42670, ONIVA03G42680, ONIVA03G42760, ONIVA03G42860, ONIVA03G42870, ONIVA03G42880, ONIVA03G42900, ONIVA03G42910, ONIVA03G42960, ONIVA03G42980, ONIVA03G43060, ONIVA03G43070, ONIVA03G43130, ONIVA03G43140, ONIVA03G43210, ONIVA03G43220,
ONIVA03G43230, ONIVA03G43240, ONIVA03G43250, ONIVA03G43260, ONIVA03G43300, ONIVA03G43340, ONIVA03G43350, ONIVA03G43360, ONIVA03G43370, ONIVA03G43380, ONIVA03G43390, ONIVA03G43430, ONIVA03G43440, ONIVA03G43480, ONIVA03G43490, ONIVA03G43510, ONIVA03G43520, ONIVA03G43550, ONIVA03G43620, ONIVA03G43690, ONIVA03G43700, ONIVA03G43740, ONIVA03G43760, ONIVA03G43770, ONIVA03G43820,
ONIVA03G43870, ONIVA03G43890, ONIVA03G44060, ONIVA04G00070, ONIVA04G00080, ONIVA04G00110, ONIVA04G00120, ONIVA04G00200, ONIVA04G00300, ONIVA04G00460, ONIVA04G00480, ONIVA04G00500, ONIVA04G00510, ONIVA04G00600, ONIVA04G00610, ONIVA04G00620, ONIVA04G00640, ONIVA04G00700, ONIVA04G00770, ONIVA04G00830, ONIVA04G00920, ONIVA04G00980, ONIVA04G01040, ONIVA04G01050, ONIVA04G01220,
ONIVA04G01240, ONIVA04G01330, ONIVA04G01420, ONIVA04G01440, ONIVA04G01450, ONIVA04G01500, ONIVA04G01610, ONIVA04G01660, ONIVA04G01680, ONIVA04G01780, ONIVA04G01790, ONIVA04G01880, ONIVA04G01930, ONIVA04G01960, ONIVA04G02000, ONIVA04G02010, ONIVA04G02050, ONIVA04G02100, ONIVA04G02120, ONIVA04G02130, ONIVA04G02140, ONIVA04G02160, ONIVA04G02180, ONIVA04G02200, ONIVA04G02300,
ONIVA04G02440, ONIVA04G02450, ONIVA04G02490, ONIVA04G02520, ONIVA04G02560, ONIVA04G02590, ONIVA04G02690, ONIVA04G02730, ONIVA04G02760, ONIVA04G02870, ONIVA04G02890, ONIVA04G03030, ONIVA04G03070, ONIVA04G03130, ONIVA04G03180, ONIVA04G03200, ONIVA04G03280, ONIVA04G03290, ONIVA04G03330, ONIVA04G03360, ONIVA04G03370, ONIVA04G03400, ONIVA04G03490, ONIVA04G03540, ONIVA04G03550,
ONIVA04G03570, ONIVA04G03620, ONIVA04G03630, ONIVA04G03650, ONIVA04G03740, ONIVA04G03750, ONIVA04G03760, ONIVA04G03790, ONIVA04G03800, ONIVA04G03820, ONIVA04G03900, ONIVA04G03930, ONIVA04G04030, ONIVA04G04060, ONIVA04G04140, ONIVA04G04170, ONIVA04G04230, ONIVA04G04270, ONIVA04G04440, ONIVA04G04460, ONIVA04G04500, ONIVA04G04540, ONIVA04G04580, ONIVA04G04610, ONIVA04G04620,
ONIVA04G04640, ONIVA04G04660, ONIVA04G04700, ONIVA04G04740, ONIVA04G04760, ONIVA04G04830, ONIVA04G04850, ONIVA04G04920, ONIVA04G04930, ONIVA04G04940, ONIVA04G04960, ONIVA04G05100, ONIVA04G05170, ONIVA04G05200, ONIVA04G05220, ONIVA04G05280, ONIVA04G05290, ONIVA04G05350, ONIVA04G05370, ONIVA04G05380, ONIVA04G05480, ONIVA04G05490, ONIVA04G05500, ONIVA04G05520, ONIVA04G05550,
ONIVA04G05560, ONIVA04G05630, ONIVA04G05730, ONIVA04G05750, ONIVA04G05770, ONIVA04G05800, ONIVA04G05940, ONIVA04G06020, ONIVA04G06060, ONIVA04G06080, ONIVA04G06110, ONIVA04G06140, ONIVA04G06150, ONIVA04G06190, ONIVA04G06210, ONIVA04G06230, ONIVA04G06250, ONIVA04G06290, ONIVA04G06330, ONIVA04G06450, ONIVA04G06460, ONIVA04G06510, ONIVA04G06520, ONIVA04G06580, ONIVA04G06680,
ONIVA04G06690, ONIVA04G06700, ONIVA04G06710, ONIVA04G06720, ONIVA04G06730, ONIVA04G06760, ONIVA04G06770, ONIVA04G06780, ONIVA04G06790, ONIVA04G06850, ONIVA04G06860, ONIVA04G06880, ONIVA04G06900, ONIVA04G06910, ONIVA04G06940, ONIVA04G07000, ONIVA04G07010, ONIVA04G07140, ONIVA04G07270, ONIVA04G07290, ONIVA04G07530, ONIVA04G07550, ONIVA04G07640, ONIVA04G07700, ONIVA04G07750,
ONIVA04G07810, ONIVA04G07890, ONIVA04G07940, ONIVA04G07950, ONIVA04G08020, ONIVA04G08060, ONIVA04G08070, ONIVA04G08090, ONIVA04G08110, ONIVA04G08120, ONIVA04G08130, ONIVA04G08180, ONIVA04G08230, ONIVA04G08330, ONIVA04G08370, ONIVA04G08400, ONIVA04G08430, ONIVA04G08440, ONIVA04G08450, ONIVA04G08510, ONIVA04G08520, ONIVA04G08580, ONIVA04G08590, ONIVA04G08630, ONIVA04G08650
